Pathway: Alanine, aspartate and glutamate metabolism - Chromobacterium sp. ATCC 53434
KEGG pathway chro00250
Organism: Chromobacterium sp. ATCC 53434 (Prokaryotes > Bacteria > Betaproteobacteria > Chromobacterium)
The steps and any description are KEGG's general ones. This genome's genes are matched to them by orthology.
Class: Metabolism > Amino acid metabolism

## GABA (gamma-Aminobutyrate) shunt (module M00027, partly present)
(1) L-Glutamate => 4-Aminobutanoate. Reaction R00261. No gene is listed for this step.
(2) 4-Aminobutanoate <=> Succinate semialdehyde. 4-Aminobutanoate + 2-Oxoglutarate <=> Succinate semialdehyde + L-Glutamate (R01648, EC 2.6.1.19). Catalysed by 4-aminobutyrate aminotransferase: gabT (CXB49_01715).
(3) Succinate semialdehyde => Succinate. Succinate semialdehyde + NAD+ + H2O <=> Succinate + NADH + H+ (R00713, EC 1.2.1.16, 1.2.1.24). Catalysed by succinate-semialdehyde dehydrogenase / glutarate-semialdehyde dehydrogenase: CXB49_01710; succinate-semialdehyde dehydrogenase: CXB49_18345. Alternatively: Succinate semialdehyde + NADP+ + H2O <=> Succinate + NADPH + H+ (R00714, EC 1.2.1.16, 1.2.1.79). Catalysed by succinate-semialdehyde dehydrogenase / glutarate-semialdehyde dehydrogenase: CXB49_01710; succinate-semialdehyde dehydrogenase: CXB49_18345.

## Further reactions
L-Glutamate <=> Ammonia + 2-Oxoglutarate. L-Glutamate + NAD+ + H2O <=> 2-Oxoglutarate + Ammonia + NADH + H+ (R00243, EC 1.4.1.2). Catalysed by glutamate dehydrogenase: CXB49_06060.
L-Glutamate <=> Ammonia + 2-Oxoglutarate. L-Glutamate + NADP+ + H2O <=> 2-Oxoglutarate + Ammonia + NADPH + H+ (R00248, EC 1.4.1.13). Catalysed by glutamate synthase (NADPH) large chain: CXB49_18085; glutamate synthase (NADPH) small chain: CXB49_18080.
L-Glutamine + 2-Oxoglutarate => L-Glutamate. 2 L-Glutamate + NADP+ <=> L-Glutamine + 2-Oxoglutarate + NADPH + H+ (R00114, EC 1.4.1.13). Catalysed by glutamate synthase (NADPH) large chain: CXB49_18085; glutamate synthase (NADPH) small chain: CXB49_18080.
L-Glutamate => L-Glutamine. ATP + L-Glutamate + Ammonia <=> ADP + Orthophosphate + L-Glutamine (R00253, EC 6.3.1.2). Catalysed by glutamine synthetase: glnA (CXB49_03400), CXB49_08665, CXB49_15205, CXB49_19425.
L-Glutamine => Ammonia + L-Glutamate. L-Glutamine + H2O <=> L-Glutamate + Ammonia (R00256, EC 3.5.1.2, 6.3.5.5). Catalysed by glutaminase: CXB49_18715; carbamoyl-phosphate synthase large subunit: carB (CXB49_02265); carbamoyl-phosphate synthase small subunit: CXB49_02255.
L-Glutamine => Carbamoyl phosphate. 2 ATP + L-Glutamine + HCO3- + H2O <=> 2 ADP + Orthophosphate + L-Glutamate + Carbamoyl phosphate (R00575, EC 6.3.5.5). Catalysed by carbamoyl-phosphate synthase large subunit: carB; carbamoyl-phosphate synthase small subunit: CXB49_02255.
L-Glutamine => D-Glucosamine 6-phosphate. L-Glutamine + D-Fructose 6-phosphate <=> L-Glutamate + D-Glucosamine 6-phosphate (R00768, EC 2.6.1.16). Catalysed by glutamine---fructose-6-phosphate transaminase (isomerizing): glmS (CXB49_00015), CXB49_22525.
L-Glutamine => 5-Phosphoribosylamine. 5-Phosphoribosylamine + Diphosphate + L-Glutamate <=> L-Glutamine + 5-Phospho-alpha-D-ribose 1-diphosphate + H2O (R01072, EC 2.4.2.14). Catalysed by amidophosphoribosyltransferase: CXB49_09815.
(S)-1-Pyrroline-5-carboxylate <=> L-Glutamate. (S)-1-Pyrroline-5-carboxylate + NAD+ + 2 H2O <=> L-Glutamate + NADH + H+ (R00707, EC 1.2.1.88). Catalysed by RHH-type transcriptional regulator, proline utilization regulon repressor / proline dehydrogenase / delta 1-pyrroline-5-carboxylate dehydrogenase: putA (CXB49_14825).
(S)-1-Pyrroline-5-carboxylate <=> L-Glutamate. (S)-1-Pyrroline-5-carboxylate + NADP+ + 2 H2O <=> L-Glutamate + NADPH + H+ (R00708, EC 1.2.1.88). Catalysed by RHH-type transcriptional regulator, proline utilization regulon repressor / proline dehydrogenase / delta 1-pyrroline-5-carboxylate dehydrogenase: putA.
L-Alanine <=> Pyruvate. L-Alanine + 2-Oxoglutarate <=> Pyruvate + L-Glutamate (R00258, EC 2.6.1.2). Catalysed by alanine-synthesizing transaminase: CXB49_17280.
Pyruvate => L-Alanine. L-Alanine + NAD+ + H2O <=> Pyruvate + Ammonia + NADH + H+ (R00396, EC 1.4.1.1). Catalysed by alanine dehydrogenase: ald (CXB49_08655).
L-Aspartate => Oxaloacetate. L-Aspartate + H2O + Oxygen <=> Oxaloacetate + Ammonia + Hydrogen peroxide (R00357, EC 1.4.3.16). Catalysed by L-aspartate oxidase: CXB49_01665.
L-Asparagine => L-Aspartate. L-Asparagine + H2O <=> L-Aspartate + Ammonia (R00485, EC 3.5.1.1). Catalysed by L-asparaginase: CXB49_13950; L-asparaginase / beta-aspartyl-peptidase: CXB49_18115.
L-Aspartate => Fumarate. L-Aspartate <=> Fumarate + Ammonia (R00490, EC 4.3.1.1). Catalysed by aspartate ammonia-lyase: aspA (CXB49_18495).
L-Aspartate <=> L-Asparagine. ATP + L-Aspartate + L-Glutamine + H2O <=> AMP + Diphosphate + L-Asparagine + L-Glutamate (R00578, EC 6.3.5.4). Catalysed by asparagine synthase (glutamine-hydrolysing): asnB (CXB49_13800).
L-Aspartate => N6-(1,2-Dicarboxyethyl)-AMP. GTP + IMP + L-Aspartate <=> GDP + Orthophosphate + N6-(1,2-Dicarboxyethyl)-AMP (R01135, EC 6.3.4.4). Catalysed by adenylosuccinate synthase: CXB49_03770.
N6-(1,2-Dicarboxyethyl)-AMP => Fumarate. N6-(1,2-Dicarboxyethyl)-AMP <=> Fumarate + AMP (R01083, EC 4.3.2.2). Catalysed by adenylosuccinate lyase: CXB49_02100.
L-Aspartate => N-Carbamoyl-L-aspartate. Carbamoyl phosphate + L-Aspartate <=> Orthophosphate + N-Carbamoyl-L-aspartate (R01397, EC 2.1.3.2). Catalysed by aspartate carbamoyltransferase catalytic subunit: CXB49_21590; aspartate carbamoyltransferase regulatory subunit: CXB49_21595.
L-Aspartate => N-(L-Arginino)succinate. ATP + L-Citrulline + L-Aspartate <=> AMP + Diphosphate + N-(L-Arginino)succinate (R01954, EC 6.3.4.5). Catalysed by argininosuccinate synthase: CXB49_12375.
N-(L-Arginino)succinate => Fumarate. N-(L-Arginino)succinate <=> Fumarate + L-Arginine (R01086, EC 4.3.2.1). Catalysed by argininosuccinate lyase: argH (CXB49_20810).
